Organism: Piliocolobus tephrosceles. Proteins placed by automatic annotation (unreviewed entries).

Member: small monomeric GTPase (EC 3.6.5.2). Genes: ENSPTEG00000004777.1 (A0A8C9GHI7), RAB40AL (A0A8C9HMI7), LOC111535976 (A0A8C9HRV3), RAB40B (A0A8C9LUA4)
  GTP + H2O = GDP + phosphate + H(+) [RHEA:19669]
Member: non-specific serine/threonine protein kinase (EC 2.7.11.1). Genes: DCAF1 (A0A8C9JBE3)
  L-threonyl-[protein] + ATP = O-phospho-L-threonyl-[protein] + ADP + H(+) [RHEA:46608]
  L-seryl-[protein] + ATP = O-phospho-L-seryl-[protein] + ADP + H(+) [RHEA:17989]
Other members. Genes: FBXO45 (A0A8C9G8R5), RNF2 (A0A8C9GAS4), SPSB1 (A0A8C9GBD1), RNF168 (A0A8C9GBD7), ASB9 (A0A8C9GCG3), ASB11 (A0A8C9GCM2), HUWE1 (A0A8C9GCP3), ENSPTEG00000000741.1 (A0A8C9GDQ1), ENSPTEG00000002725.1 (A0A8C9GDU8), UBR4 (A0A8C9GDX5), UBA7 (A0A8C9GEB4), ENSPTEG00000002484.1 (A0A8C9GED0), KLHL15 (A0A8C9GES5), KLHL25 (A0A8C9GF77), ENSPTEG00000003156.1 (A0A8C9GFL9), SH3RF1 (A0A8C9GG16), WSB2 (A0A8C9GG63), ASB6 (A0A8C9GGG3), UHRF2 (A0A8C9GGL1), TRIM54 (A0A8C9GHB0), TRIM2 (A0A8C9GHL0), LOC113224946 (A0A8C9GHP7), TRIM55 (A0A8C9GHS0), FBXO9 (A0A8C9GIU0), ENSPTEG00000005919.1 (A0A8C9GJ73), RNF13 (A0A8C9GJN5), PRPF19 (A0A8C9GKI6), SPSB4 (A0A8C9GLG2), ENSPTEG00000008386.1 (A0A8C9GMB3), ITCH (A0A8C9GMP0), SMURF2 (A0A8C9GN21), PELI2 (A0A8C9GNP8), MYLIP (A0A8C9GQE2), WWP2 (A0A8C9GQS3), KLHL36 (A0A8C9GRD0), ENSPTEG00000011411.1 (A0A8C9GUL3), ENSPTEG00000010790.1 (A0A8C9GUZ3), ENSPTEG00000011883.1 (A0A8C9GVM0), ENSPTEG00000011941.1 (A0A8C9GVS0), UBR7 (A0A8C9GX94), ENSPTEG00000011353.1 (A0A8C9GXB3), ENSPTEG00000012583.1 (A0A8C9GYC9), RNF146 (A0A8C9GYJ8), ENSPTEG00000014386.1 (A0A8C9GYM6), KLHL20 (A0A8C9GYT6), ENSPTEG00000014643.1 (A0A8C9GYX1), ASB8 (A0A8C9GZ00), ENSPTEG00000014005.1 (A0A8C9GZA2), TRIM34 (A0A8C9GZZ3), ENSPTEG00000013545.1 (A0A8C9H083), KLHL21 (A0A8C9H0H0), ENSPTEG00000015642.1 (A0A8C9H0V7), ENSPTEG00000015729.1 (A0A8C9H157), LOC111529161 (A0A8C9H183), ENSPTEG00000014596.1 (A0A8C9H287), CBL (A0A8C9H2A3), ENSPTEG00000015080.1 (A0A8C9H2H9), UBA1 (A0A8C9H2Y2), MIB2 (A0A8C9H3K0), ENSPTEG00000011954.1 (A0A8C9H3P1), NEDD4L (A0A8C9H4F1), MYCBP2 (A0A8C9H4X3), TRIM63 (A0A8C9H5W5), DTX3L (A0A8C9H7J0), TRIM50 (A0A8C9H8I5), FBXO25 (A0A8C9H9G0), ENSPTEG00000020022.1 (A0A8C9HAT3), SMURF1 (A0A8C9HAV0), DTX2 (A0A8C9HB24), UBR2 (A0A8C9HB94), ASB5 (A0A8C9HBI2), TRIM59 (A0A8C9HBQ3), DCAF11 (A0A8C9HBY7), PELI1 (A0A8C9HF09), ASB12 (A0A8C9HF97), SIAH1 (A0A8C9HFL0), LOC111536575 (A0A8C9HJU9), SYVN1 (A0A8C9HKI9), ENSPTEG00000024113.1 (A0A8C9HLN8), HECTD1 (A0A8C9HLP6), RING1 (A0A8C9HMN6), SHARPIN (A0A8C9HMQ4), ASB13 (A0A8C9HNA6), ASB14 (A0A8C9HP63), ENSPTEG00000024825.1 (A0A8C9HPL9), ANAPC2 (A0A8C9HPU3), TRIM17 (A0A8C9HPW9), ZNRF4 (A0A8C9HQN1), LOC113219872 (A0A8C9HR39), ENSPTEG00000026029.1 (A0A8C9HRY1), ENSPTEG00000023495.1 (A0A8C9HSZ9), SH3RF3 (A0A8C9HTM6), MARCHF11 (A0A8C9HTS4), ENSPTEG00000023767.1 (A0A8C9HTT4), RNF40 (A0A8C9HTZ6), NEURL2 (A0A8C9HU19), NEDD4 (A0A8C9HUU0), TRIM56 (A0A8C9HVE5), RNF138 (A0A8C9HVF0), RNF125 (A0A8C9HVG0), UBA6 (A0A8C9HVX0), ENSPTEG00000027082.1 (A0A8C9HWH5), MARCHF9 (A0A8C9HWL3), SOCS1 (A0A8C9HWN8), LOC111525814 (A0A8C9HWQ4), PRKN (A0A8C9HWR7), ENSPTEG00000024837.1 (A0A8C9HWX6), ENSPTEG00000027864.1 (A0A8C9HX00), SIAH3 (A0A8C9HXR0), CUL4B (A0A8C9HY36), LOC111543003 (A0A8C9HYD8), SIAH2 (A0A8C9HYU3), CUL2 (A0A8C9I086), TRAF6 (A0A8C9I087), ENSPTEG00000026420.1 (A0A8C9I180), ASB15 (A0A8C9I1Y1), UBE4B (A0A8C9I2C7), RNF152 (A0A8C9I2H4), DTX4 (A0A8C9I3B0), SOCS6 (A0A8C9I4J6), CRBN (A0A8C9I5G6), PELI3 (A0A8C9I5N2), ENSPTEG00000030518.1 (A0A8C9I6B6), ENSPTEG00000030712.1 (A0A8C9I7Z3), ENSPTEG00000028853.1 (A0A8C9I875), ENSPTEG00000031345.1 (A0A8C9I8S4), ENSPTEG00000030139.1 (A0A8C9I925), TRIM33 (A0A8C9I928), ASB3 (A0A8C9IBR5), RNF41 (A0A8C9ICE9), SOCS5 (A0A8C9ICH4), FBXO32 (A0A8C9ICP9), RNF8 (A0A8C9IEZ5), ASB4 (A0A8C9IF91), ENSPTEG00000032434.1 (A0A8C9IFC3), ANAPC16 (A0A8C9IFK8), RAD18 (A0A8C9IGF8), WWP1 (A0A8C9IGG4), SPOP (A0A8C9IGZ9), FBXO11 (A0A8C9IHJ4), TRIM45 (A0A8C9IHV4), ASB17 (A0A8C9III6), CUL1 (A0A8C9IKH1), ENSPTEG00000035173.1 (A0A8C9ILE1), ENSPTEG00000036125.1 (A0A8C9ILH7), PPP2CA (A0A8C9ILR3), SPSB3 (A0A8C9IM53), FBXO5 (A0A8C9IM88), RNF20 (A0A8C9IMF6), RBCK1 (A0A8C9IMV8), ASB1 (A0A8C9IPQ9), TRIM36 (A0A8C9IQF9), ENSPTEG00000037777.1 (A0A8C9ISV7), ENSPTEG00000035557.1 (A0A8C9ISX6), UBR3 (A0A8C9ISY8), KLHL3 (A0A8C9ITE0), RNF170 (A0A8C9ITX1), RNF166 (A0A8C9IUB7), FBXL5 (A0A8C9IUZ0), SOCS2 (A0A8C9IV45), TRIM9 (A0A8C9IVL5), RNF43 (A0A8C9IVM4), SCARF2 (A0A8C9IW56), CUL4A (A0A8C9IWF6), UBE3A (A0A8C9IWN7), TRIM32 (A0A8C9IWV1), ASB10 (A0A8C9IWZ4), CBLL1 (A0A8C9IXG9), MARCHF4 (A0A8C9IXI2), TRIP12 (A0A8C9IXK9), ASB18 (A0A8C9IY97), ASB7 (A0A8C9J0B2), TRIM3 (A0A8C9J0P0), CUL3 (A0A8C9J0X8), ANAPC5 (A0A8C9J6A6), ENSPTEG00000002909.1 (A0A8C9LHG7), UBR5 (A0A8C9LJ42), DDB1 (A0A8C9LJM3), ENSPTEG00000007221.1 (A0A8C9LJP4), DTX1 (A0A8C9LK33), ASB2 (A0A8C9LKH8), TRIM23 (A0A8C9LLT7), UBAC1 (A0A8C9LT24), ANAPC4 (A0A8C9LUB2), DTX3 (A0A8C9LUW2), WSB1 (A0A8C9LVG3), ENSPTEG00000029665.1 (A0A8C9LVI3), KEAP1 (A0A8C9LX53), KCTD21 (A0A8C9LXS0), RNF126 (A0A8C9LXZ7), ENSPTEG00000035737.1 (A0A8C9LYC3), RNF167 (A0A8C9LZE9), TRIM47 (A0A8C9M0P5), RNF5 (A0A8C9M0Z5), CISH (A0A8C9M1F7)

Pathway: protein ubiquitination (protein modification) in Piliocolobus tephrosceles.
